Pathway: RNA degradation - Streptomonospora litoralis
KEGG pathway strr03018
Organism: Streptomonospora litoralis (Prokaryotes > Bacteria > Actinomycetota > Streptomonospora)
Genes are placed on KEGG's reference pathway by orthology. The organism may not use every step.
Class: Genetic Information Processing > Folding, sorting and degradation

Genes
  ppk (EKD16_02650): Polyphosphate kinase [K00937; EC 2.7.4.1]
  pnp (EKD16_19045): Polyribonucleotide nucleotidyltransferase [K00962; EC 2.7.7.8]
  cca (EKD16_24930): CCA-adding enzyme [K00970; EC 2.7.7.19]
  eno (EKD16_20230): Enolase [K01689; EC 4.2.1.11]
  recQ (EKD16_17440): ATP-dependent DNA helicase RecQ [K03654; EC 5.6.2.4]
  dnaK1 (EKD16_01350): molecular chaperone DnaK [K04043]
  dnaK2 (EKD16_06200): molecular chaperone DnaK [K04043]
  groL1 (EKD16_02190): 60 kDa chaperonin 1 [K04077; EC 5.6.1.7]
  groL2 (EKD16_02720): 60 kDa chaperonin 1 [K04077; EC 5.6.1.7]
  cshA2 (EKD16_08950): DEAD-box ATP-dependent RNA helicase CshA [K05592; EC 5.6.2.7]
  rne (EKD16_17845): Ribonuclease E [K08300; EC 3.1.26.12]
